Pyrimidine metabolism in Anaerotruncus sp. AT3 (metagenomic species pangenome msp_0297)
Subsystem of Gut microbiome atlas model msp_0297, a genome-scale metabolic model of Anaerotruncus sp. AT3 (metagenomic species pangenome msp_0297). It holds 49 reactions.
The model file names no subsystems; reactions are grouped by the subsystem or pathway that their identifiers have in BiGG, VMH, KEGG or MetaCyc, so a group may be only a fragment of its pathway.

1. rxn00107, EC 2.7.4.6
   ATP + 2'-Deoxy-5-hydroxymethylcytidine-5'-diphosphate ⇌ ADP + 2'-Deoxy-5-hydroxymethylcytidine-5'-triphosphate  (cytosol)

2. ATP:nucleoside-diphosphate phosphatransferase (rxn00117), EC 2.7.4.6
   ATP + UDP ⇌ ADP + UTP  (cytosol)

3. UTP:cytidine 5'-phosphotransferase (rxn00368), EC 2.7.1.48
   UTP + Cytidine → UDP + CMP  (cytosol)

4. UTP:ammonia ligase(ADP-forming) (rxn00410), EC 6.3.4.2
   ATP + NH3 + UTP ⇌ ADP + Phosphate + CTP + 2 H+  (cytosol)

5. ATP:nucleoside-diphosphate phosphatransferase (rxn00409), EC 2.7.4.6
   ATP + CDP ⇌ ADP + CTP  (cytosol)

6. UTP:ammonia ligase(ADP-forming) (rxn00412), EC 6.3.4.2
   H2O + ATP + L-Glutamine + UTP → ADP + Phosphate + L-Glutamate + CTP + 2 H+  (cytosol)

7. UTP:uridine 5'-phosphotransferase (rxn00712), EC 2.7.1.48
   UTP + Uridine → UDP + UMP  (cytosol)

8. ATP:nucleoside-phosphate phosphotransferase (rxn00119), EC 2.7.4.4, 2.7.4.14, 2.7.4.22, 2.7.4.-
   ATP + UMP ⇌ ADP + UDP  (cytosol)

9. Uridine 5'-monophosphate phosphohydrolase (rxn00708), EC 3.1.3.5, 3.1.3.5
   H2O + UMP → Phosphate + H+ + Uridine  (cytosol)

10. ATP:uridine 5'-phosphotransferase (rxn00709), EC 2.7.1.48
   ATP + Uridine → ADP + UMP  (cytosol)

11. GTP:uridine 5'-phosphotransferase (rxn00713), EC 2.7.1.48
   GTP + Uridine → GDP + UMP  (cytosol)

12. ITP:uridine 5'-phosphotransferase (rxn00715), EC 2.7.1.48
   ITP + Uridine → IDP + UMP  (cytosol)

13. Uridine:orthophosphate ribosyltransferase (rxn01366), EC 2.4.2.2, 2.4.2.3
   Phosphate + H+ + Uridine ⇌ Uracil + Ribose 1-phosphate  (cytosol)

14. UMP:pyrophosphate phosphoribosyltransferase (rxn00711), EC 2.4.2.9
   Uracil + PRPP → PPi + UMP  (cytosol)

15. 5,6-Dihydrouracil:NAD+ oxidoreductase (rxn00719), EC 1.3.1.1
   NADH + H+ + Uracil → NAD + Hydrouracil  (cytosol)

16. 5,6-Dihydrouracil amidohydrolase (rxn01626), EC 3.5.2.2
   H2O + Hydrouracil → H+ + 3-Ureidopropanoate  (cytosol)

17. Uracil hydro-lyase (adding D-ribose 5-phosphate) (rxn00776), EC 4.2.1.70
   Uracil + ribose-5-phosphate → H2O + Pseudouridine 5'-phosphate  (cytosol)

18. deoxyuridine:orthophosphate 2-deoxy-D-ribosyltransferase (rxn01799), EC 2.4.2.1, 2.4.2.4, 2.4.2.23, 2.4.2.2
   Phosphate + H+ + Deoxyuridine ⇌ Uracil + deoxyribose-1-phosphate  (cytosol)

19. dGTP:uridine 5'-phosphotransferase (rxn01370), EC 2.7.1.48
   dGTP + Uridine → UMP + dGDP  (cytosol)

20. dUTP:uridine 5'-phosphotransferase (rxn01679), EC 2.7.1.48
   Uridine + dUTP → UMP + dUDP  (cytosol)

21. ATP:dTMP phosphotransferase (rxn01517), EC 2.7.4.4, 2.7.4.9
   ATP + dUMP ⇌ ADP + dUDP  (cytosol)

22. ATP:nucleoside-diphosphate phosphatransferase (rxn01678), EC 2.7.4.6
   ATP + dUDP ⇌ ADP + dUTP  (cytosol)

23. dUTP:cytidine 5'-phosphotransferase (rxn01706), EC 2.7.1.48
   dUTP + Cytidine → CMP + dUDP  (cytosol)

24. Ribonucleotide reductase: UTP (rxn05236), EC 1.17.4.2
   UTP + trdrd → H2O + dUTP + trdox  (cytosol)

25. Cytidine-5'-monophosphate phosphohydrolase (rxn00363), EC 3.1.3.5, 3.1.3.5
   H2O + CMP → Phosphate + H+ + Cytidine  (cytosol)

26. ATP:cytidine 5'-phosphotransferase (rxn00365), EC 2.7.1.48
   ATP + Cytidine → ADP + CMP  (cytosol)

27. GTP:cytidine 5'-phosphotransferase (rxn00369), EC 2.7.1.48
   GTP + Cytidine → GDP + CMP  (cytosol)

28. ITP:cytidine 5'-phosphotransferase (rxn00707), EC 2.7.1.48
   ITP + Cytidine → CMP + IDP  (cytosol)

29. Cytidine aminohydrolase (rxn01368), EC 3.5.4.5
   H2O + H+ + Cytidine → NH3 + Uridine  (cytosol)

30. dGTP:cytidine 5'-phosphotransferase (rxn01510), EC 2.7.1.48
   dGTP + Cytidine → CMP + dGDP  (cytosol)

31. ATP:CMP phosphotransferase (rxn00364), EC 2.7.4.14
   ATP + CMP ⇌ ADP + CDP  (cytosol)

32. Carbon-dioxide:L-glutamine amido-ligase (ADP-forming, (rxn00414), EC 6.3.5.5
   H2O + 2 ATP + L-Glutamine + H2CO3 → 2 ADP + Phosphate + L-Glutamate + H+ + Carbamoylphosphate  (cytosol)

33. Carbamoyl-phosphate:L-aspartate carbamoyltransferase (rxn01018), EC 2.1.3.2
   L-Aspartate + Carbamoylphosphate → Phosphate + 2 H+ + N-Carbamoyl-L-aspartate  (cytosol)

34. (S)-Dihydroorotate amidohydrolase (rxn01465), EC 3.5.2.3
   H2O + S-Dihydroorotate ⇌ H+ + N-Carbamoyl-L-aspartate  (cytosol)

35. P1,P4-Bis(5'-nucleosyl)-tetraphosphate nucleotidohydrolase (rxn00714), EC 3.6.1.17
   H2O + UppppU → UTP + UMP  (cytosol)

36. Cytosine aminohydrolase (rxn00717), EC 3.5.4.1
   H2O + H+ + Cytosine → NH3 + Uracil  (cytosol)

37. 5-Methylcytosine aminohydrolase (rxn01025), EC 3.5.4.1
   H2O + H+ + 5-Methylcytosine → NH3 + Thymine  (cytosol)

38. 5,6-Dihydrothymine:NAD+ oxidoreductase (rxn01027), EC 1.3.1.1
   NADH + H+ + Thymine → NAD + Dihydrothymine  (cytosol)

39. 5,6-Dihydrothymine amidohydrolase (rxn02190), EC 3.5.2.2
   H2O + Dihydrothymine → H+ + 3-Ureidoisobutyrate  (cytosol)

40. ATP:dTMP phosphotransferase (rxn01513), EC 2.7.4.12, 2.7.4.9
   ATP + dTMP ⇌ ADP + dTDP  (cytosol)

41. Deoxycytidine aminohydrolase (rxn01800), EC 3.5.4.14, 3.5.4.5
   H2O + H+ + Deoxycytidine → NH3 + Deoxyuridine  (cytosol)

42. ATP:deoxyuridine 5'-phosphotransferase (rxn01518), EC 2.7.1.21
   ATP + Deoxyuridine → ADP + dUMP  (cytosol)

43. 5'-nucleotidase (dUMP) (rxn01521), EC 3.1.3.5, 3.1.3.5
   H2O + dUMP → Phosphate + H+ + Deoxyuridine  (cytosol)

44. ATP:pseudouridine 5'-phosphotransferase (rxn02375), EC 2.7.1.83
   ATP + Pseudouridine → ADP + Pseudouridine 5'-phosphate  (cytosol)

45. TRDR (rxn05289), EC 1.6.4.5, 1.8.1.9
   NADP + trdrd → NADPH + H+ + trdox  (cytosol)

46. 2'-Deoxyuridine 5'-diphosphate:oxidized-thioredoxin (rxn06075), EC 1.17.4.1
   UDP + trdrd → H2O + dUDP + trdox  (cytosol)

47. (S)-Dihydroorotate:oxygen oxidoreductase (rxn01360), EC 1.3.3.1, 1.3.99.11
   O2 + S-Dihydroorotate → H2O2 + Orotate  (cytosol)

48. (S)-Dihydroorotate:(acceptor) oxidoreductase (rxn01361), EC 1.3.1.14, 1.3.99.11, 1.3.3.2
   NADH + H+ + Orotate → NAD + S-Dihydroorotate  (cytosol)

49. Orotidine-5'-phosphate:pyrophosphate phosphoribosyltransferase (rxn01362), EC 2.4.2.10
   PRPP + Orotate → PPi + Orotidylic acid  (cytosol)